EMBL GEMs Chitinibacter tainanensis DSM 15459: genome-scale metabolic model of Chitinibacter tainanensis DSM 15459
Built automatically with CarveMe from the RefSeq genome (Machado et al. 2018, PMID 30192979).

The model has 1604 reactions, 1175 metabolites and 712 genes. Metabolites by compartment: cytosol 793, periplasm 225, extracellular space 157.
The model file names no subsystems; reactions are grouped by the subsystem or pathway that their identifiers have in BiGG, VMH, KEGG or MetaCyc, so a group may be only a fragment of its pathway.

Subsystems (reactions, genes):
- Glycerophospholipid metabolism: 183, 20
- Exchange and demand reactions: 158, 0
- Cofactor and Prosthetic Group Biosynthesis: 131, 106
- Cell Envelope Biosynthesis: 123, 38
- Transport, Inner Membrane: 117, 58
- Nucleotide Salvage Pathway: 97, 54
- Transport, Outer Membrane Porin: 77, 4
- Transport: 51, 58
- Membrane Lipid Metabolism: 49, 18
- Alternate Carbon Metabolism: 44, 41
- Lipopolysaccharide Biosynthesis / Recycling: 44, 32
- Inorganic Ion Transport and Metabolism: 37, 36
- Murein Recycling: 28, 25
- Arginine and proline metabolism: 27, 25
- Transport, Outer Membrane: 25, 12
- PHAs Metabolism: 24, 2
- Purine and Pyrimidine Biosynthesis: 24, 24
- Transport, extracellular: 22, 14
- Tyrosine, Tryptophan, and Phenylalanine Metabolism: 19, 25
- Glycolysis / Gluconeogenesis: 19, 23
- Lysine metabolism: 16, 6
- Valine, leucine, and isoleucine metabolism: 15, 10
- Oxidative Phosphorylation: 14, 15
- Folate Metabolism: 13, 16
- Threonine and Lysine Metabolism: 13, 16
- Cysteine Metabolism: 12, 22
- Pentose phosphate pathway: 12, 10
- Murein Biosynthesis: 12, 8
- Methionine Metabolism: 11, 13
- Pyruvate metabolism: 10, 10
- Citric Acid Cycle: 10, 11
- Histidine metabolism: 10, 12
- Glycine and Serine Metabolism: 9, 7
- 4 hydroxyphenylacetate catabolism: 8, 3
- Reactions with no subsystem: 8, 7
- Alanine and Aspartate Metabolism: 7, 10
- Nitrogen metabolism: 6, 4
- Fatty acid activation: 5, 1
- Anaplerotic Reactions: 5, 6
- NAD Metabolism: 5, 2
- Methylglyoxal Metabolism: 4, 4
- Pyrimidine metabolism: 4, 3
- Valine, leucine and isoleucine degradation: 4, 3
- Energy Metabolism: 4, 3
- Glutamate metabolism: 4, 7
- Aromatic Acid Breakdown: 3, 4
- Lipids: 3, 1
- Riboflavin metabolism: 3, 3
- Vitamins and Cofactor Biosynthesis: 3, 3
- Glycine, serine and threonine metabolism: 3, 1
- Aromatic Compound degradation: 3, 0
- Polyprenyl Metabolism: 3, 2
- Glycine, serine, alanine, and threonine metabolism: 3, 3
- Fatty Acid Degradation: 2, 2
- Nucleotides and nucleic acids: 2, 0
- Purine synthesis: 2, 1
- TCA cycle: 2, 2
- Sulfur metabolism: 2, 2
- Starch and sucrose metabolism: 2, 2
- Purine metabolism: 2, 0
- Folate biosynthesis: 2, 2
- Fatty Acid Metabolism: 2, 0
- Fructose and mannose metabolism: 2, 2
- Putative Transporters: 2, 2
- Biomass and maintenance functions: 2, 3
- Gluconeogenesis: 2, 2
- Respiration: 2, 2
- Aromatic Compounds Degradation, B Ketoadipate pathway: 1, 0
- Benzoate degradation: 1, 1
- Aminosugars metabolism: 1, 0
- Purine metabolism (De novo): 1, 2
- Stickland Reaction: 1, 1
- Glycerolipid metabolism: 1, 1
- Other Amino Acid Metabolism: 1, 2
- Glyoxylate Metabolism: 1, 1
- Glutathione metabolism: 1, 3
- Butanoate metabolism: 1, 1
- Tyrosine metabolism: 1, 1
- Amino acids and related molecules: 1, 1
- Central Metabolism: 1, 1
- Anaplerotic Pathway: 1, 0
- Carbohydrates and related molecules: 1, 0
- Photosynthesis: 1, 1
- Wood Ljungadhl Pathway: 1, 0
- Other: 1, 0
- Nitrite metabolism: 1, 1
- ORN transport: 1, 3
- Amino Acid Metabolism: 1, 1
- Redox Metabolism: 1, 1
- Vitamin B6 metabolism: 1, 0
- Pyridoxine Metabolism: 1, 0
- Alternate Carbon source: 1, 0
- Nucleotides: 1, 2
- Glyoxylate and dicarboxylate metabolism: 1, 0
- Oxidoreduction of electron transfer metabolites: 1, 1
- Cofactor and Prosthetic Group Metabolism: 1, 3
- Thiamine metabolism: 1, 0
- Tryptophan metabolism: 1, 2
- Aminosugar metabolism: 1, 1

Biomass reaction Biomass reaction: 0.000215957 10-Formyltetrahydrofolate + 0.497466 L-Alanine + 0.000215957 S-Adenosyl-L-methionine + 0.286451 L-Arginine + 0.233442 L-Asparagine + 0.233442 L-Aspartate + 52.4155 ATP + 0.00504062 Calcium + 0.00504062 Chloride + 0.000557809 Coenzyme A + 9.68419e-05 Co2+ + 0.129292 CTP + 0.000686609 Cu2+ + 0.0886878 L-Cysteine + 0.0253397 DATP + 0.0261638 DCTP + 0.0261638 DGTP + 0.0253397 DTTP + 0.000215957 Flavin adenine dinucleotide oxidized + 0.00650293 Fe2+ + 0.00756142 Fe3+ + 0.254849 L-Glutamine + 0.254849 L-Glutamate + 0.59329 Glycine + 0.208303 GTP + 47.0666 H2O + 0.0917461 L-Histidine + 0.281354 L-Isoleucine + 0.189029 Potassium + 0.436303 L-Leucine + 0.332324 L-Lysine + 0.148832 L-Methionine + 0.00840103 Magnesium + 0.000215957 5,10-Methylenetetrahydrofolate + 0.000669178 Mn2+ + 9.68419e-05 Menaquinol 8 + 0.00177318 Nicotinamide adenine dinucleotide + 0.000432883 Nicotinamide adenine dinucleotide phosphate + 0.179414 L-Phenylalanine + 0.214074 L-Proline + 0.000215957 Pyridoxal 5'-phosphate + 0.000215957 Riboflavin + 0.208977 L-Serine + 0.004201 Sulfate + 0.000215957 5,6,7,8-Tetrahydrofolate + 0.000215957 Thiamine diphosphate + 0.245675 L-Threonine + 0.0550478 L-Tryptophan + 0.133541 L-Tyrosine + 0.0968419 Undecaprenyl-diphospho-N-acetylmuramoyl-(N-acetylglucosamine)-L-ala-D-glu-meso-2,6-diaminopimeloyl-D-ala-D-ala + 0.139553 UTP + 0.409798 L-Valine + 0.000330231 Zinc => 52.2462 ADP + 52.2462 H+ + 52.242 Phosphate + 0.749462 Diphosphate